MapMan bin: Cytoskeleton organisation > microfilament network > actin polymerisation > actin capping protein heterodimer > component alpha
Species: Miscanthus sinensis
Database: MapMan bin assignment (PLAZA 5.0)
Identifier: 20.2.2.7.1
Parent bin: Cytoskeleton organisation > microfilament network > actin polymerisation > actin capping protein heterodimer

Genes assigned to this bin (2):
- Misin04G390800
- Misin03G349400
